Pathway: Integrin signaling - Molossus molossus (Pallas's mastiff bat)
KEGG pathway mmf04518
Organism: Molossus molossus (Pallas's mastiff bat) (Eukaryotes > Animals > Mammals > Chiroptera)
Genes are placed on KEGG's reference pathway by orthology. The organism may not use every step.

Interactions and regulation (reference wiring, genes placed by orthology)
  LAMC3 group (LAMC3, LAMB4, LAMA1, LAMA2, LAMA5, LAMA3, LAMA4, LAMB1, LAMB2, LAMB3, LAMC1, LAMC2, 118632978 [LAMB2]) activates the complex of ITGB1 + ITGA3.
  VCAM1 activates the complex of ITGA9 + ITGB1.
  FN1 activates the complex of ITGB1 + ITGA5.
  FN1 activates the complex of ITGAV + ITGB1.
  COL1A2 group (COL1A2, COL1A1, COL2A1, COL4A2, COL4A1, COL4A3, COL4A4, COL4A5, COL4A6, COL6A1, COL6A2, COL6A3, COL6A5, COL6A6, COL9A3, COL9A1, COL9A2, 118633442 [COL6A]) activates the complex of ITGB1 + ITGA1.
  LAMC3 group activates the complex of ITGB1 + ITGA1.
  COL1A2 group activates the complex of ITGA2 + ITGB1.
  LAMC3 group activates the complex of ITGA2 + ITGB1.
  CHAD activates the complex of ITGA2 + ITGB1.
  RELN activates the complex of ITGB1 + ITGA3.
  COMP group (COMP, THBS2, THBS3, THBS4, THBS1) activates the complex of ITGB1 + ITGA3.
  LAMC3 group activates the complex of ITGB1 + ITGA6.
  SPP1 activates the complex of ITGA9 + ITGB1.
  TNXB group (TNXB, TNC, TNR, TNN) activates the complex of ITGA9 + ITGB1.
  VCAM1 activates the complex of ITGB1 + ITGA4.
  MADCAM1 activates the complex of ITGB1 + ITGA4.
  CDH1 activates the complex of ITGAE + ITGB7.
  ICAM1/ICAM2/ICAM3 activates the complex of ITGAL + ITGB2.
  C3 activates the complex of 118641414 [ITGAM] + ITGB2.
  ICAM1 activates the complex of 118641414 [ITGAM] + ITGB2.
  FGA/FGB/FGG activates the complex of 118641414 [ITGAM] + ITGB2.
  FN1 activates the complex of ITGA8 + ITGB1.
  VTN activates the complex of ITGA8 + ITGB1.
  TNXB group activates the complex of ITGA8 + ITGB1.
  FBN1 activates the complex of ITGB1 + ITGA5.
  DSPP activates the complex of ITGB1 + ITGA5.
  SPP1 activates the complex of ITGB1 + ITGA5.
  COMP group activates the complex of ITGB1 + ITGA5.
  SPP1 activates the complex of ITGAV + ITGB1.
  VTN activates the complex of ITGAV + ITGB1.
  VTN activates the complex of ITGAV + ITGB3.
  FN1 activates the complex of ITGAV + ITGB3.
  VWF activates the complex of ITGAV + ITGB3.
  SPP1 activates the complex of ITGAV + ITGB3.
  COL1A2 group activates the complex of ITGA10 + ITGB1.
  COL1A2 group activates the complex of ITGA11 + ITGB1.
  LAMC3 group activates the complex of ITGB1 + ITGA7.
  LAMC3 group activates the complex of ITGA6 + ITGB4.
  FN1 activates the complex of ITGA4 + ITGB7.
  FN1 activates the complex of ITGB1 + ITGA4.
  SPP1 activates the complex of ITGB1 + ITGA4.
  COMP group activates the complex of ITGB1 + ITGA4.
  MADCAM1 activates the complex of ITGA4 + ITGB7.
  VCAM1 activates the complex of ITGA4 + ITGB7.
  C3 activates the complex of ITGAX + ITGB2.
  ICAM1 activates the complex of ITGAX + ITGB2.
  FGA/FGB/FGG activates the complex of ITGAX + ITGB2.
  ICAM3 activates the complex of ITGAD + ITGB2.
  VCAM1 activates the complex of ITGAD + ITGB2.
  FGA/FGB/FGG activates the complex of ITGAD + ITGB2.
  The complex of NPNT + FREM2/FREM1 + FRAS1 activates the complex of ITGA8 + ITGB1.
  FN1 activates the complex of ITGA2B + ITGB3.
  VWF activates the complex of ITGA2B + ITGB3.
  COMP group activates the complex of ITGA2B + ITGB3.
  FGA/FGB/FGG activates the complex of ITGA2B + ITGB3.
  COMP group activates the complex of ITGAV + ITGB3.
  VTN activates the complex of ITGAV + ITGB5.
  IBSP activates the complex of ITGAV + ITGB5.
  SPP1 activates the complex of ITGAV + ITGB5.
  DMP1 activates the complex of ITGAV + ITGB3.
  FGA/FGB/FGG activates the complex of ITGAV + ITGB3.
  TGFB1 activates the complex of ITGAV + ITGB5.
  SPP1 activates the complex of ITGA4 + ITGB7.
  FN1 activates the complex of ITGAD + ITGB2.
  VTN activates the complex of ITGA2B + ITGB3.
  FN1 activates the complex of ITGB6 + ITGAV.
  TNXB group activates the complex of ITGB6 + ITGAV.
  FN1 activates the complex of ITGB8 + ITGAV.
  DSPP activates the complex of ITGB6 + ITGAV.
  TGFB1 activates the complex of ITGB6 + ITGAV.
  TGFB1 activates the complex of ITGB8 + ITGAV.
  CHAD group (LAMC3, CHAD, COL1A2, COL1A1, COL2A1, COL4A2, COL4A1, COL4A3, COL4A4, COL4A5, COL4A6, COL6A1, COL6A2, COL6A3, COL6A5, COL6A6, COL9A3, COL9A1, COL9A2, COMP, THBS2, THBS3, THBS4, FREM2, FREM1, DMP1, DSPP, FBN1, FGA, FGB, FGG, LAMB4, FN1, NPNT, LAMA1, LAMA2, TNXB, TNC, TNR, TNN, IBSP, ICAM1, ICAM2, ICAM3, LAMA5, LAMA3, LAMA4, LAMB1, LAMB2, LAMB3, LAMC1, LAMC2, RELN, SPP1, TGFB1, THBS1, C3, VCAM1, VTN, VWF, FRAS1, MADCAM1, CDH1, 118633442 [COL6A], 118632978 [LAMB2]) activates the complex of ITGB1 group (ITGB1, ITGB2, ITGB3, ITGB4, ITGB5, ITGB6, ITGB7, ITGB8) + ITGA11 group (ITGA11, ITGA6, ITGA1, ITGA2, ITGA2B, ITGA3, ITGA4, ITGA5, ITGA7, ITGA9, ITGAD, ITGAE, ITGAL, ITGAV, ITGAX, ITGA10, ITGA8, 118641414 [ITGAM]).
  The complex of ITGB1 group + ITGA11 group activates FLNC/FLNB/FLNA, TLN1/TLN2, VCL, PXN, ACTN1/ACTN4, FERMT2/FERMT1/FERMT3, the complex of PARVB/PARVG/PARVA + LIMS2/LIMS1 + ILK, PTK2 and SRC.
  PXN activates ACTB/ACTG1.
  VCL activates ACTB/ACTG1.
  TLN1/TLN2 activates ACTB/ACTG1.
  FLNC/FLNB/FLNA activates ACTB/ACTG1.
  The complex of PARVB/PARVG/PARVA + LIMS2/LIMS1 + ILK activates ACTB/ACTG1 and ARHGEF6.
  ARHGEF6 activates RAC1/RAC2/RAC3 and CDC42/118638912 [CDC42].
  CDC42/118638912 [CDC42] indirectly activates ACTB/ACTG1.
  RAC1/RAC2/RAC3 indirectly activates ACTB/ACTG1.
  ACTN1/ACTN4 activates ACTB/ACTG1.
  SRC activates PIK3R2 group (PIK3R2, PIK3R1, PIK3CA, PIK3CD, PIK3CB, 118626685 [PIK3R1_2_3]).
  PIK3R2 group indirectly activates AKT1 group (AKT1, AKT2, AKT3, 118619617 [AKT]).
  AKT1 group activates MTOR by phosphorylation.
  PTK2 activates PIK3R2 group.
  ILK inhibits GSK3B by phosphorylation.
  ILK activates AKT1 group by phosphorylation.
  GSK3B inhibits CTNNB1 by phosphorylation.
  CTNNB1 indirectly activates CCND1/CCND2/CCND3.
  EGF group (EGF, VEGFC, VEGFD, HGF, IGF1, PDGFA, PDGFB, PGF, PDGFC, PDGFD, VEGFA, VEGFB) activates EGFR group (EGFR, ERBB2, FLT1, FLT4, IGF1R, KDR, MET, PDGFRA, PDGFRB, 118635912 [FLT1]).
  EGFR group binds NCK2.
  NCK2 binds LIMS2/LIMS1.

Genes
  PIK3CA (118617106): phosphatidylinositol 4,5-bisphosphate 3-kinase catalytic subunit alpha isoform isoform X1 [K00922; EC 2.7.1.153]
  PIK3CD (118626944): phosphatidylinositol 4,5-bisphosphate 3-kinase catalytic subunit delta isoform isoform X1 [K00922; EC 2.7.1.153]
  PIK3CB (118632927): phosphatidylinositol 4,5-bisphosphate 3-kinase catalytic subunit beta isoform isoform X1 [K00922; EC 2.7.1.153]
  CTNNB1 (118632900): catenin beta-1 [K02105]
  PIK3R2 (118616460): phosphatidylinositol 3-kinase regulatory subunit beta [K02649]
  118626685: phosphatidylinositol 3-kinase regulatory subunit gamma isoform X1 [K02649]
  PIK3R1 (118642883): phosphatidylinositol 3-kinase regulatory subunit alpha isoform X1 [K02649]
  GSK3B (118617870): glycogen synthase kinase-3 beta isoform X1 [K03083; EC 2.7.11.26]
  VWF (118623334): von Willebrand factor [K03900]
  FGA (118616349): fibrinogen alpha chain [K03903]
  FGB (118615871): fibrinogen beta chain isoform X1 [K03904]
  FGG (118615860): fibrinogen gamma chain isoform X1 [K03905]
  C3 (118615878): complement C3 [K03990]
  EGF (118634494): pro-epidermal growth factor isoform X1 [K04357]
  PDGFA (118615652): platelet-derived growth factor subunit A isoform X1 [K04359]
  EGFR (118620077): epidermal growth factor receptor [K04361; EC 2.7.10.1]
  PDGFRA (118624129): platelet-derived growth factor receptor alpha [K04363; EC 2.7.10.1]
  RAC1 (118616519): ras-related C3 botulinum toxin substrate 1 [K04392]
  CDC42 (118626070): cell division control protein 42 homolog [K04393]
  118638912: LOW QUALITY PROTEIN: cell division control protein 42 homolog [K04393]
  FLNC (118619908): filamin-C [K04437]
  FLNB (118633021): filamin-B isoform X1 [K04437, K27392]
  FLNA (118636593): filamin-A isoform X1 [K04437]
  118619617: LOW QUALITY PROTEIN: RAC-alpha serine/threonine-protein kinase-like [K04456; EC 2.7.11.1]
  AKT1 (118630299): RAC-alpha serine/threonine-protein kinase [K04456; EC 2.7.11.1]
  AKT2 (118638405): RAC-beta serine/threonine-protein kinase isoform X1 [K04456; EC 2.7.11.1]
  AKT3 (118640620): RAC-gamma serine/threonine-protein kinase isoform X1 [K04456; EC 2.7.11.1]
  CCND1 (118628257): G1/S-specific cyclin-D1 [K04503]
  COMP (118615181): cartilage oligomeric matrix protein [K04659]
  THBS2 (118621172): thrombospondin-2 [K04659]
  THBS3 (118637246): thrombospondin-3 [K04659]
  THBS4 (118641667): LOW QUALITY PROTEIN: thrombospondin-4 [K04659]
  ERBB2 (118633888): receptor tyrosine-protein kinase erbB-2 [K05083; EC 2.7.10.1]
  IGF1R (118640813): insulin-like growth factor 1 receptor [K05087; EC 2.7.10.1]
  PDGFRB (118615300): platelet-derived growth factor receptor beta [K05089; EC 2.7.10.1]
  FLT1 (118623942): vascular endothelial growth factor receptor 1 [K05096; EC 2.7.10.1]
  118635912: vascular endothelial growth factor receptor kdr-like [K05096; EC 2.7.10.1]
  FLT4 (118643768): vascular endothelial growth factor receptor 3 [K05097; EC 2.7.10.1]
  KDR (118639624): vascular endothelial growth factor receptor 2 [K05098; EC 2.7.10.1]
  MET (118619859): hepatocyte growth factor receptor [K05099; EC 2.7.10.1]
  VEGFA (118621078): vascular endothelial growth factor A isoform X1 [K05448]
  VEGFC (118622788): vascular endothelial growth factor C [K05449]
  VEGFD (118636328): vascular endothelial growth factor D [K05449]
  PDGFC (118615386): platelet-derived growth factor C isoform X1 [K05450]
  PDGFD (118629069): platelet-derived growth factor D [K05450]
  IGF1 (118624040): insulin-like growth factor I isoform X1 [K05459]
  HGF (118620202): hepatocyte growth factor isoform X1 [K05460]
  LAMC1 (118637553): laminin subunit gamma-1 [K05635]
  LAMB1 (118620200): laminin subunit beta-1 [K05636]
  LAMA1 (118619232): laminin subunit alpha-1 [K05637]
  LAMA2 (118620756): laminin subunit alpha-2 [K05637]
  CDH1 (118639271): cadherin-1 [K05689]
  ACTB (118616016): actin, cytoplasmic 1 [K05692]
  ACTG1 (118635031): actin, cytoplasmic 2 [K05692]
  ACTN1 (118626336): alpha-actinin-1 isoform X1 [K05699]
  ACTN4 (118638454): alpha-actinin-4 isoform X1 [K05699]
  VCL (118632224): vinculin isoform X1 [K05700]
  SRC (118618720): proto-oncogene tyrosine-protein kinase Src isoform X1 [K05704; EC 2.7.10.2]
  FN1 (118625141): fibronectin isoform X1 [K05717]
  ITGAL (118641577): integrin alpha-L isoform X1 [K05718]
  ITGB1 (118629439): integrin beta-1 isoform X1 [K05719]
  PTK2 (118631501): focal adhesion kinase 1 isoform X1 [K05725; EC 2.7.10.2]
  ARHGEF6 (118635250): rho guanine nucleotide exchange factor 6 isoform X1 [K05729]
  PXN (118639815): paxillin isoform X1 [K05760]
  COL1A2 (118620424): collagen alpha-2(I) chain [K06236]
  COL1A1 (118633930): collagen alpha-1(I) chain [K06236]
  COL4A2 (118622695): collagen alpha-2(IV) chain [K06237]
  COL4A1 (118622696): collagen alpha-1(IV) chain [K06237]
  COL4A3 (118625059): collagen alpha-3(IV) chain [K06237]
  COL4A4 (118625279): collagen alpha-4(IV) chain [K06237]
  COL4A5 (118635971): collagen alpha-5(IV) chain [K06237]
  COL4A6 (118636270): collagen alpha-6(IV) chain [K06237]
  COL6A1 (118617176): collagen alpha-1(VI) chain [K06238]
  COL6A2 (118617702): collagen alpha-2(VI) chain [K06238]
  COL6A3 (118625073): collagen alpha-3(VI) chain [K06238]
  COL6A5 (118633335): collagen alpha-5(VI) chain [K06238]
  118633442: collagen alpha-4(VI) chain-like [K06238]
  COL6A6 (118633557): collagen alpha-6(VI) chain [K06238]
  LAMA5 (118618302): laminin subunit alpha-5 [K06240]
  LAMA3 (118618751): laminin subunit alpha-3 isoform X1 [K06240]
  LAMA4 (118621696): laminin subunit alpha-4 [K06241]
  118632978: LOW QUALITY PROTEIN: laminin subunit beta-2-like [K06243]
  LAMB2 (118633325): laminin subunit beta-2 [K06243]
  LAMB3 (118637303): laminin subunit beta-3 [K06244]
  LAMB4 (118619640): LOW QUALITY PROTEIN: laminin subunit beta-4 [K06245]
  LAMC2 (118637413): laminin subunit gamma-2 [K06246]
  LAMC3 (118629990): laminin subunit gamma-3 [K06247]
  CHAD (118633925): chondroadherin [K06248]
  RELN (118619956): reelin isoform X1 [K06249; EC 3.4.21.-]
  SPP1 (118639020): osteopontin [K06250]
  VTN (118634858): vitronectin [K06251]
  TNXB (118621308): tenascin-X [K06252]
  TNC (118629852): tenascin [K06252]
  TNR (118637568): tenascin-R [K06252]
  TNN (118637800): tenascin-N [K06252]
  IBSP (118617999): bone sialoprotein 2 [K06253]
  TLN1 (118629626): talin-1 [K06271]
  TLN2 (118634272): talin-2 [K06271]
  ILK (118616774): integrin-linked protein kinase isoform X1 [K06272; EC 2.7.11.1]
  PARVB (118623397): beta-parvin isoform X1 [K06275]
  PARVG (118624420): gamma-parvin [K06275]
  PARVA (118628001): alpha-parvin [K06275]
  118641414: integrin alpha-M-like isoform X1 [K06461]
  ITGAX (118641415): integrin alpha-X isoform X1 [K06462]
  ITGB2 (118617065): integrin beta-2 [K06464]
  ITGA2B (118633914): integrin alpha-IIb [K06476]
  ITGA1 (118642544): integrin alpha-1 [K06480]
  ITGA2 (118641528): integrin alpha-2 [K06481]
  ITGA3 (118634657): integrin alpha-3 isoform X1 [K06482]
  ITGA4 (118625164): integrin alpha-4 isoform X1 [K06483]
  ITGA5 (118623674): integrin alpha-5 [K06484]
  ITGA6 (118625272): integrin alpha-6 isoform X1 [K06485]
  ICAM3 (118615962): intercellular adhesion molecule 3 [K06486]
  ITGAV (118625208): integrin alpha-V isoform X1 [K06487]
  ICAM1 (118615517): intercellular adhesion molecule 1 isoform X1 [K06490]
  ITGB3 (118634259): integrin beta-3 [K06493]
  ICAM2 (118634548): intercellular adhesion molecule 2 [K06523]
  ITGAE (118634745): integrin alpha-E [K06524]
  ITGB4 (118634538): integrin beta-4 isoform X1 [K06525]
  VCAM1 (118637380): vascular cell adhesion protein 1 isoform X1 [K06527]
  ITGA7 (118624244): integrin alpha-7 isoform X1 [K06583]
  ITGA8 (118631428): integrin alpha-8 [K06584]
  ITGA9 (118633392): integrin alpha-9 [K06585]
  ITGA10 (118637313): integrin alpha-10 isoform X1 [K06586]
  ITGA11 (118635003): integrin alpha-11 [K06587]
  ITGB5 (118617706): integrin beta-5 [K06588]
  ITGB6 (118625216): integrin beta-6 isoform X1 [K06589]
  ITGB7 (118624421): integrin beta-7 [K06590]
  ITGB8 (118620387): integrin beta-8 isoform X1 [K06591]
  ITGAD (118641417): integrin alpha-D [K06594]
  MADCAM1 (118643506): mucosal addressin cell adhesion molecule 1 [K06779]
  NPNT (118632054): nephronectin [K06824]
  FBN1 (118629799): fibrillin-1 [K06825]
  MTOR (118627075): serine/threonine-protein kinase mTOR isoform X1 [K07203; EC 2.7.11.1]
  RAC2 (118624097): ras-related C3 botulinum toxin substrate 2 [K07860]
  RAC3 (118634237): ras-related C3 botulinum toxin substrate 3 isoform X1 [K07861]
  COL9A3 (118618958): collagen alpha-3(IX) chain [K08131]
  COL9A1 (118621076): collagen alpha-1(IX) chain isoform X1 [K08131]
  COL9A2 (118626913): collagen alpha-2(IX) chain [K08131]
  CCND2 (118624468): G1/S-specific cyclin-D2 [K10151]
  CCND3 (118621102): G1/S-specific cyclin-D3 isoform X1 [K10152]
  TGFB1 (118638486): transforming growth factor beta-1 proprotein [K13375]
  THBS1 (118632173): thrombospondin-1 [K16857]
  VEGFB (118628000): vascular endothelial growth factor B isoform X1 [K16858]
  PGF (118637179): placenta growth factor [K16859]
  FERMT1 (118618686): fermitin family homolog 1 [K17082]
  FERMT2 (118643433): kindlin 2 [K17083]
  FERMT3 (118627677): fermitin family homolog 3 [K17084]
  PDGFB (118623957): platelet-derived growth factor subunit B isoform X1 [K17386]
  COL2A1 (118623613): collagen alpha-1(II) chain [K19719]
  NCK2 (118630915): cytoplasmic protein NCK2 [K19862]
  DMP1 (118618443): dentin matrix acidic phosphoprotein 1 [K23328]
  LIMS2 (118625299): LIM and senescent cell antigen-like-containing domain protein 1/2 [K23354]
  LIMS1 (118626964): LIM and senescent cell antigen-like-containing domain protein 1/2 [K23354]
  FRAS1 (118633318): extracelluar matrix protein FRAS1 [K23379]
  FREM2 (118622718): FRAS1-related extracelluar matrix protein 1/2 [K23380]
  FREM1 (118629538): FRAS1-related extracelluar matrix protein 1/2 [K23380]
  DSPP (118630670): dentin sialophosphoprotein [K23573]
